# Chromatin organisation > post-translational histone modification > histone phosphorylation > protein kinase (MLK)

Organism: Gossypium hirsutum
Source: MapMan bin assignment (PLAZA 5.0)

Genes assigned to this bin (28):
- Gohir.A05G022500
- Gohir.A05G045800
- Gohir.A05G128900
- Gohir.A07G022249
- Gohir.A08G012200
- Gohir.A08G012300
- Gohir.A08G240800
- Gohir.A10G066300
- Gohir.A11G259400
- Gohir.A11G296600
- Gohir.A11G302766
- Gohir.A13G106600
- Gohir.A13G171900
- Gohir.A13G186700
- Gohir.D05G024000
- Gohir.D05G047500
- Gohir.D05G133400
- Gohir.D07G025200
- Gohir.D08G022800
- Gohir.D08G022900
- Gohir.D08G261500
- Gohir.D10G059100
- Gohir.D10G067600
- Gohir.D11G269600
- Gohir.D11G310300
- Gohir.D13G109900
- Gohir.D13G177700
- Gohir.D13G193500

Identifier: 12.3.5.2
Parent bin: Chromatin organisation > post-translational histone modification > histone phosphorylation
